External stimuli response > toxic compounds > arsenic > glutathione-mediated detoxification
Solanum tuberosum, MapMan bin assignment (PLAZA 5.0)

Identifier: 26.7.2.3
Parent bin: External stimuli response > toxic compounds > arsenic
Child terms with annotated genes: External stimuli response > toxic compounds > arsenic > glutathione-mediated detoxification > phytochelatin synthase (PCS) (3); External stimuli response > toxic compounds > arsenic > glutathione-mediated detoxification > class lambda glutathione S-transferase (4)

External stimuli response > toxic compounds > arsenic > glutathione-mediated detoxification > phytochelatin synthase (PCS) (3):
LOC102600824 LOC102580078 PGSC0003DMG400032489

External stimuli response > toxic compounds > arsenic > glutathione-mediated detoxification > class lambda glutathione S-transferase (4):
- LOC102603659 (glutathione S-transferase L3-like)
- LOC102605464 (protein IN2-1 homolog B-like)
- PGSC0003DMG400002018
- PGSC0003DMG400037226
